One subsystem of EMBL GEMs Thermodesulfovibrio thiophilus DSM 17215, a genome-scale metabolic model of Thermodesulfovibrio thiophilus DSM 17215: 22 reactions and 20 genes.
The model file names no subsystems; reactions are grouped by the subsystem or pathway that their identifiers have in BiGG, VMH, KEGG or MetaCyc, so a group may be only a fragment of its pathway.

1. Calcium / sodium antiporter (1:1)
   Calcium [cytosol] + Sodium [periplasm] <=> Sodium [cytosol] + Calcium [periplasm]
   Genes: WP_028845195.1

2. Cadmium (+2) transport in via permease (no H+)
   Cadmium [periplasm] => Cadmium [cytosol]
   Genes: WP_028845041.1

3. Chloride transport out via proton antiport (2:1) (periplasm)
   H+ [cytosol] + 2 Chloride [periplasm] => 2 Chloride [cytosol] + H+ [periplasm]

4. Cobalt II transport via ABC system periplasm I
   ATP [cytosol] + H2O [cytosol] + Co2+ [periplasm] => ADP [cytosol] + Co2+ [cytosol] + H+ [cytosol] + Phosphate [cytosol]
   Genes: (WP_028844307.1 and WP_028844309.1 and WP_038064627.1) or (WP_028844564.1 and WP_028844565.1 and WP_028845014.1 and WP_038064889.1)

5. Cobalt transport in via permease (no H+)
   Co2+ [periplasm] => Co2+ [cytosol]
   Genes: WP_028845041.1

6. Copper transport in via permease (no H+)
   Cu2+ [periplasm] => Cu2+ [cytosol]
   Genes: WP_028845041.1

7. Iron (II) transport via ABC system (periplasm)
   ATP [cytosol] + H2O [cytosol] + Fe2+ [periplasm] => ADP [cytosol] + Fe2+ [cytosol] + H+ [cytosol] + Phosphate [cytosol]
   Genes: WP_028845405.1

8. Iron (+2) transport in via permease (no H+)
   Fe2+ [periplasm] => Fe2+ [cytosol]
   Genes: WP_028845041.1

9. Fe-enterobactin transport via ABC system (periplasm), EC 3.6.3.34
   ATP [cytosol] + H2O [cytosol] + Fe-enterobactin [periplasm] => ADP [cytosol] + Fe-enterobactin [cytosol] + H+ [cytosol] + Phosphate [cytosol]

10. Fe-enterobactin reduction (Fe(III)-unloading)
   2 Fe-enterobactin + Reduced FMN => 2 Enterochelin + 2 Fe2+ + FMN + 2 H+  (cytosol)

11. Enterochelin transport (secretion periplasm)
   Enterochelin [periplasm] + H+ [periplasm] => H+ [cytosol] + Enterochelin [extracellular space]
   Genes: WP_028844788.1

12. Magnesium (Mg+2) transport in/out via proton antiport (periplasm)
   2 H+ [cytosol] + Magnesium [periplasm] <=> Magnesium [cytosol] + 2 H+ [periplasm]

13. Manganese transport in via permease (no H+)
   Mn2+ [periplasm] => Mn2+ [cytosol]
   Genes: WP_028845041.1

14. Molybdate transport via ABC system (periplasm), EC 3.6.3.29
   ATP [cytosol] + H2O [cytosol] + Molybdate [periplasm] => ADP [cytosol] + H+ [cytosol] + Molybdate [cytosol] + Phosphate [cytosol]

15. Nitrious oxide transport (diffusion)
   Nitrous oxide [periplasm] <=> Nitrous oxide [cytosol]
   Genes: none (spontaneous)

16. Ammonia reversible transport (periplasm)
   Ammonium [periplasm] <=> Ammonium [cytosol]
   Genes: WP_083962529.1 (can also be spontaneous)

17. Phosphate reversible transport via symport (periplasm)
   H+ [periplasm] + Phosphate [periplasm] <=> H+ [cytosol] + Phosphate [cytosol]
   Genes: WP_028844115.1

18. Phosphate transport via ABC system (uptake, periplasm), EC 3.6.3.27
   ATP [cytosol] + H2O [cytosol] + Phosphate [periplasm] => ADP [cytosol] + H+ [cytosol] + 2 Phosphate [cytosol]
   Genes: WP_028844788.1 and WP_028845628.1 and WP_028845629.1 and WP_083962702.1

19. Sulfate transport via ABC system (periplasm), EC 3.6.3.25
   ATP [cytosol] + H2O [cytosol] + Sulfate [periplasm] => ADP [cytosol] + H+ [cytosol] + Phosphate [cytosol] + Sulfate [cytosol]

20. Zinc transport in via permease (no H+)
   Zinc [periplasm] => Zinc [cytosol]
   Genes: WP_028845041.1

21. Potassium transport in via proton symport (periplasm)
   H+ [periplasm] + Potassium [periplasm] => H+ [cytosol] + Potassium [cytosol]
   Genes: WP_028844854.1 or WP_028844930.1 or (WP_028844930.1 and WP_028844931.1)

22. Potassium transport out via proton antiport (periplasm)
   Potassium [cytosol] + H+ [periplasm] => H+ [cytosol] + Potassium [periplasm]
   Genes: WP_028845027.1

Genes: WP_028845195.1, WP_028845041.1, WP_028844307.1, WP_028844309.1, WP_038064627.1, WP_028844564.1, WP_028844565.1, WP_028845014.1, WP_038064889.1, WP_028845405.1, WP_028844788.1, WP_028844854.1, WP_028844930.1, WP_028844931.1, WP_028845027.1, WP_083962529.1, WP_028844115.1, WP_028845628.1, WP_028845629.1, WP_083962702.1

Subsystem: Inorganic Ion Transport and Metabolism